AGORA2 Sneathia sanguinegens CCUG41628: Vitamin B12 metabolism
Organism: Sneathia sanguinegens CCUG41628
6 reactions.

1. Cobinamide adenyltransferase, EC 2.5.1.17
   ATP + Cobinamide + proton <=> Adenosyl cobinamide + triphosphate(5-)  (cytosol)
   MetaNetX MNXR81868

2. Adenosyl cobinamide kinase, EC 2.7.1.156
   Adenosyl cobinamide + ATP => Adenosyl cobinamide phosphate + ADP + proton  (cytosol)
   MetaNetX MNXR81559

3. Adenosyl cobinamide phosphate guanyltransferase, EC 2.7.1.156
   Adenosyl cobinamide phosphate + GTP + proton => Adenosine-GDP-cobinamide + Diphosphate  (cytosol)
   MetaNetX MNXR356

4. Adenosylcobalamin 5-phosphate synthase, EC 3.1.3.73
   Adenosine-GDP-cobinamide + N1-(alpha-D-ribosyl)-5,6-dimethylbenzimidazole => Adenosylcobalamin + GMP + proton  (cytosol)
   MetaNetX MNXR81563

5. Oxygen Independent coproporphyrinogen-III oxidase, EC 1.3.99.22
   2 S-Adenosyl-L-methionine + Coproporphyrinogen III => 2 Carbon dioxide + 2 5-Deoxyadenosine + 2 L-methionine + Protoporphyrinogen IX  (cytosol)
   MetaNetX MNXR1273

6. alpha-ribazole 5-phosphate phosphatase, EC 3.1.3.-
   N1-(5-Phospho-alpha-D-ribosyl)-5,6-dimethylbenzimidazole + Water => hydrogenphosphate + N1-(alpha-D-ribosyl)-5,6-dimethylbenzimidazole  (cytosol)
   MetaNetX MNXR4671